A KEGG organism pathway
Organism: Ornithinimicrobium pratense (Prokaryotes > Bacteria > Actinomycetota > Ornithinimicrobium)
Genes are placed on KEGG's reference pathway by orthology. The organism may not use every step.

[Reaction sequence 1]
Step 1: beta-D-Glucose 6-phosphate => D-Glucono-1,5-lactone 6-phosphate. beta-D-Glucose 6-phosphate + NADP+ <=> D-Glucono-1,5-lactone 6-phosphate + NADPH + H+ (R02736, EC 1.1.1.363, 1.1.1.49). Catalysed by glucose-6-phosphate 1-dehydrogenase: FY030_08455, FY030_15045. Alternatively: beta-D-Glucose 6-phosphate + NAD+ <=> D-Glucono-1,5-lactone 6-phosphate + NADH + H+ (R10907, EC 1.1.1.363, 1.1.1.388). Catalysed by glucose-6-phosphate 1-dehydrogenase: FY030_08455, FY030_15045; NAD+ dependent glucose-6-phosphate dehydrogenase: FY030_05825.
Step 2: D-Glucono-1,5-lactone 6-phosphate => 6-Phospho-D-gluconate. D-Glucono-1,5-lactone 6-phosphate + H2O <=> 6-Phospho-D-gluconate (R02035, EC 3.1.1.31). Catalysed by 6-phosphogluconolactonase: FY030_08175.
Step 3: 6-Phospho-D-gluconate => D-Ribulose 5-phosphate. 6-Phospho-D-gluconate + NADP+ <=> D-Ribulose 5-phosphate + CO2 + NADPH + H+ (R01528, EC 1.1.1.44). Catalysed by 6-phosphogluconate dehydrogenase: gnd (FY030_00015). Alternatively: 6-Phospho-D-gluconate + NAD+ <=> D-Ribulose 5-phosphate + CO2 + NADH + H+ (R10221, EC 1.1.1.343). Catalysed by 6-phosphogluconate dehydrogenase: gnd.
Step 4: D-Ribulose 5-phosphate <=> D-Xylulose 5-phosphate (R01529, EC 5.1.3.1). Catalysed by ribulose-phosphate 3-epimerase: rpe (FY030_08670).
Step 5: From the product of step 3: D-Ribulose 5-phosphate <=> D-Ribose 5-phosphate. D-Ribose 5-phosphate <=> D-Ribulose 5-phosphate (R01056, EC 5.3.1.6). Catalysed by ribose 5-phosphate isomerase B: FY030_03695.
Step 6: D-Ribose 5-phosphate + D-Xylulose 5-phosphate <=> Sedoheptulose 7-phosphate + D-Glyceraldehyde 3-phosphate. Sedoheptulose 7-phosphate + D-Glyceraldehyde 3-phosphate <=> D-Ribose 5-phosphate + D-Xylulose 5-phosphate (R01641, EC 2.2.1.1). Catalysed by transketolase: FY030_08440.
Step 7: Sedoheptulose 7-phosphate + D-Glyceraldehyde 3-phosphate <=> D-Erythrose 4-phosphate + D-Fructose 6-phosphate (R08575, EC 2.2.1.2). Catalysed by transaldolase: tal (FY030_08445).
Step 8: D-Erythrose 4-phosphate + D-Xylulose 5-phosphate <=> D-Fructose 6-phosphate + D-Glyceraldehyde 3-phosphate. D-Fructose 6-phosphate + D-Glyceraldehyde 3-phosphate <=> D-Erythrose 4-phosphate + D-Xylulose 5-phosphate (R01067, EC 2.2.1.1). Catalysed by transketolase: FY030_08440.
Step 9: D-Fructose 6-phosphate <=> alpha-D-Glucose 6-phosphate. alpha-D-Glucose 6-phosphate <=> D-Fructose 6-phosphate (R13199, EC 5.3.1.9). Catalysed by glucose-6-phosphate isomerase: FY030_08450; glucose-6-phosphate isomerase, archaeal: FY030_14500.
Step 10: alpha-D-Glucose 6-phosphate <=> beta-D-Glucose 6-phosphate (R02739, EC 5.3.1.9). Catalysed by glucose-6-phosphate isomerase: FY030_08450; glucose-6-phosphate isomerase, archaeal: FY030_14500.

[Reaction sequence 2 (genes listed for only part of it)]
Step 1: D-Ribulose 5-phosphate + Formaldehyde <=> D-arabino-Hex-3-ulose 6-phosphate. Reaction R05338. No gene is listed for this step.
Step 2: D-arabino-Hex-3-ulose 6-phosphate <=> D-Fructose 6-phosphate. Reaction R05339. No gene is listed for this step.
Step 3: D-Fructose 6-phosphate => D-Fructose 1,6-bisphosphate. ATP + D-Fructose 6-phosphate <=> ADP + D-Fructose 1,6-bisphosphate (R00756, EC 2.7.1.11). Catalysed by 6-phosphofructokinase 1: FY030_11780; ATP-dependent phosphofructokinase / diphosphate-dependent phosphofructokinase: FY030_15075, FY030_15835.
Step 4: D-Fructose 1,6-bisphosphate <=> D-Glyceraldehyde 3-phosphate. D-Fructose 1,6-bisphosphate <=> Glycerone phosphate + D-Glyceraldehyde 3-phosphate (R01068, EC 4.1.2.13). Catalysed by fructose-bisphosphate aldolase, class II: fbaA (FY030_01360).

[Further reactions]
* 2-Dehydro-3-deoxy-6-phospho-D-gluconate <=> D-Glyceraldehyde 3-phosphate + Pyruvate (R05605, EC 4.1.2.14). Catalysed by 2-dehydro-3-deoxyphosphogluconate aldolase / (4S)-4-hydroxy-2-oxoglutarate aldolase: eda (FY030_14420).
* D-Ribose 5-phosphate <=> 5-Phospho-alpha-D-ribose 1-diphosphate. ATP + D-Ribose 5-phosphate <=> AMP + 5-Phospho-alpha-D-ribose 1-diphosphate (R01049, EC 2.7.6.1). Catalysed by ribose-phosphate pyrophosphokinase: FY030_02460.
* D-Fructose 6-phosphate <=> D-Fructose 1,6-bisphosphate. Diphosphate + D-Fructose 6-phosphate <=> Orthophosphate + D-Fructose 1,6-bisphosphate (R00764, EC 2.7.1.90). Catalysed by ATP-dependent phosphofructokinase / diphosphate-dependent phosphofructokinase: FY030_15075, FY030_15835.
* D-Fructose 1,6-bisphosphate => D-Fructose 6-phosphate. D-Fructose 1,6-bisphosphate + H2O <=> D-Fructose 6-phosphate + Orthophosphate (R00762, EC 3.1.3.11). Catalysed by fructose-1,6-bisphosphatase II: glpX (FY030_11740).
* alpha-D-Glucose 6-phosphate <=> beta-D-Fructose 6-phosphate (R02740, EC 5.3.1.9). Catalysed by glucose-6-phosphate isomerase: FY030_08450; glucose-6-phosphate isomerase, archaeal: FY030_14500.
* D-Gluconic acid => 6-Phospho-D-gluconate. ATP + D-Gluconic acid <=> ADP + 6-Phospho-D-gluconate (R01737, EC 2.7.1.12). Catalysed by gluconokinase: FY030_14910; gluconokinase: FY030_12495.
* 2-Deoxy-D-ribose 5-phosphate <=> D-Glyceraldehyde 3-phosphate. 2-Deoxy-D-ribose 5-phosphate <=> D-Glyceraldehyde 3-phosphate + Acetaldehyde (R01066, EC 4.1.2.4). Catalysed by deoxyribose-phosphate aldolase: deoC (FY030_10705), deoC (FY030_14465).

This pathway is Pentose phosphate pathway - Ornithinimicrobium pratense.
KEGG pathway serw00030
Class: Metabolism > Carbohydrate metabolism

[Modules complete in this genome]
* Pentose phosphate pathway (Pentose phosphate cycle) (M00004)
* PRPP biosynthesis, ribose-5P => PRPP (M00005)
* Pentose phosphate pathway, oxidative phase, glucose-6P => ribulose-5P (M00006)
* Pentose phosphate pathway, non-oxidative phase, fructose-6P => ribose-5P (M00007)
